MapMan bin: Enzyme classification > EC_5 isomerases > EC_5.2 cis-trans-isomerase
Species: Ceratophyllum demersum
Database: MapMan bin assignment (PLAZA 5.0)
Identifier: 50.5.2
Parent bin: Enzyme classification > EC_5 isomerases

Genes assigned to this bin (6):
- CDE12G0081
- CDE01G0219
- CDE06G0017
- CDE07G1120
- CDE02G2211
- CDE06G1276
